starch degradation II

Organism: Amborella trichopoda
Source: AmborellaCyc enzyme list, placed on PMN pathways by enzyme name (computationally predicted pathway/genome database)

Steps:
1. starch + n ATP + n H2O => a 6-phosphogluco-amylopectin + n AMP + n phosphate (EC 2.7.9.4; RXN-12203)
   no enzyme is linked to this step in the database
2. a 6-phosphogluco-amylopectin + n ATP + n H2O => a 6-phosphogluco-3-phosphogluco-amylopectin + n AMP + n phosphate (EC 2.7.9.5; RXN-12204)
   no enzyme is linked to this step in the database
3. a 6-phosphogluco-3-phosphogluco-amylopectin + n H2O => an exposed unphosphorylated, unbranched malto-oligosaccharide tail on amylopectin + n phosphate (EC 3.1.3; RXN-12277)
   enzyme: 6-phosophogluco-3-phosphogluco-starch phosphatase, encoded by V1.0_SCAFFOLD00058.193
4. a 6-phosphogluco-amylopectin + n H2O => an exposed unphosphorylated, unbranched malto-oligosaccharide tail on amylopectin + n phosphate (EC 3.1.3; RXN-12276)
   enzyme: 6-phosophogluco-starch phosphatase, encoded by V1.0_SCAFFOLD00058.193
   follows step 1
5. an exposed unphosphorylated, unbranched malto-oligosaccharide tail on amylopectin + n H2O => maltose + an exposed unphosphorylated, (α-1,6)-branched malto-oligosaccharide tail on amylopectin (EC 3.2.1.2; RXN-12279)
   no enzyme is linked to this step in the database
   follows step 3
6. an exposed unphosphorylated, (α-1,6)-branched malto-oligosaccharide tail on amylopectin + n H2O => amylopectin + n linear malto-oligosaccharide (EC 3.2.1.68; RXN-12280)
   no enzyme is linked to this step in the database
   follows step 7
7. a linear malto-oligosaccharide + H2O => a linear malto-oligosaccharide + maltose (EC 3.2.1.2; RXN-12384)
   no enzyme is linked to this step in the database
8. a glucan + maltotriose <=> a glucan + D-glucopyranose (EC 2.4.1.25; RXN-12391)
   no enzyme is linked to this step in the database
9. an exposed unphosphorylated, unbranched malto-oligosaccharide tail on amylopectin + n H2O => amylopectin + maltose (EC 3.2.1.2; RXN-12278)
   no enzyme is linked to this step in the database
   follows step 3, 4

Genes (1): V1.0_SCAFFOLD00058.193

Identifier: PWY-6724
Synonyms: starch mobilization in chloroplast stroma; transitory starch degradation in chloroplast stroma; starch degradation in chloroplast stroma
Pathway class: Starch Degradation
Linked pathways: starch -> starch biosynthesis; D-GLUCOSE -> to cytosol -> sucrose biosynthesis I (from photosynthesis)
Evidence in the reference record: computational, experimental
References: PMID 12508068, 10907795, 15286293, 20443193, 11468361, 9750347, 9761796, 11359613, 12508060, 10652124, 20192737, 17631522, 20018599, 19141707

Summary (from the reference record of this pathway):
General Background Plants accumulate and mobilize starch in both photosynthetic tissue (leaves) and non-photosynthetic storage tissues (such as tuber and seed endosperm). In leaves, starch is synthesized during the light period and is degraded during the dark period. In storage tissues, starch is degraded during tuber sprouting and seed germinating. Except for seed endosperm where starch degradation occurs in an acellular tissue, starch degradation generally occurs in the plastids (chloroplast of leaves and amyloplast of tubers) where starch accumulates. Isoforms of the starch degradation enzymes are also found and in many cases abundant in extra-plastidic subcellular locations in leaves and tubers. Their physiological functions are not well understood [PMID 20192737]. About This Pathway In leaves, starch biosynthesis leads to the formation of granules in the chloroplast stroma during the light period and the granules are degraded during the dark period. The starch granules have very complex structures. Starch is composed of two different polyglucan chains, amylopectins and α-amyloses. The amylopectin chains form double helices that are tightly packed in layers of crystalline lamellae. Starch degradation must proceed from the outside of these granules and requires the disruption of the tight association between amylopectin chains [PMID 20192737]. Recent work has helped to reveal multiple enzymes that are involved in making the exterior polyglucan chains on the starch polymers more accessible to hydrolytic degradation. Notably, in Arabidopsis two enzymes, glucan, water dikinase (GWD) [PMID 16914145, 17666166] and phosphoglucan, water dikinase (PWD) [PMID 15686522, 15618411] sequentially catalyze the addition of phosphate to the C6 and then the C3 residues of glucosyl residues in the amylopectin chains to move them from an insoluble to a soluble state [PMID 19325165, 20192737]. The SEX4 glucan phosphatase can help to make these soluble chains better substrates for the hydrolytic activity of β-amylases by removing the phosphates residues [PMID 20192737]. β-amylases such as BAM3 remove maltose units from the α-1,4-linked unbranched chains of the amylopectin. Maltose is then transported out of the chloroplast for inclusion in various cytosolic sugar metabolism pathways. As BAM3 and other chloroplastic β-amylases release maltose from the exposed chains, they eventually encounter branch points introduced by α-1,6-linked glucosyl residues. Glucoses linked in this manner are not substrates for β-amylases so these enzymes cannot act on the exposed chains again until a debranching enzyme, such as isoamylase 3 (ISA3) removes the α-1,6 linkages. Chloroplastic β-amylases can then continue to release maltose units for export. Malto-oligosaccharide chains containing fewer than four glucosyl residues can be acted on by DPE1 or other chloroplastic disproportionating enzymes to release glucose. This glucose is also be transported to the cytosol for use in sugar metabolism [PMID 20192737]. Though it is not depicted in this pathway, Chloroplastic β-amylases enzymes also likey act on any α-1,4-linked-malto-oligosaccharide chains that are free in the stroma that contain at least four glucose residues [PMID 20192737]. In some species, including Chlamydomonas reinhardtii [PMID 17018036]and Oryza sativa (rice) [PMID 18621947], the malto-oligosaccharides may also be broken down to α-D-glucose 1-phosphate by malto-oligosaccharide phosphorylase enzymes (see reaction). Although a chloroplastic enzyme with this activity can be found in Arabidopsis (PHS1), there is no evidence that it actually participates in starch degradation in that species [PMID 15173560]. In general, the potential in planta role of these enzymes in starch degradation remains a matter of on-going debate and investigation [PMID 20192737].
